Pyridoxal 5'-phosphate biosynthesis

Organism: Cucumis melo
Source: Plant Reactome R-CML-1119594; GO: pyridoxal 5'-phosphate biosynthetic process (GO:0042823)

Inferred computationally, by protein orthology, from the curated rice pathway; names of forms and residue numbers follow that pathway's proteins.

Parent pathway: Cofactor biosyntheses

Steps (the source gives no order):

(1) 1-deoxy-D-xylulose-5-phosphate synthase
Inputs: D-glyceraldehyde-3-phosphate + PYR
Outputs: 1-deoxy-D-xylulose 5-phosphate + CO2
Takes place in: cytosol
Catalyst: 1-deoxy-D-xylulose-5-phosphate synthase, 1-deoxy-D-xylulose-5-phosphate synthase activity (EC 2.2.1.7)
Where:
  D-glyceraldehyde-3-phosphate = glyceraldehyde 3-phosphate
  PYR = pyruvate
  1-deoxy-D-xylulose-5-phosphate synthase = any of LOC103497896, LOC103488276
Leads on, in another pathway, to: 2-C-methyl-D-erythritol-4-phosphate+NADP+->1-deoxy-D-xylulose 5-phosphate+NADPH (in Methylerythritol phosphate pathway)

(2) pyridoxal 5'-phosphate synthase
Inputs: PDXP + O2
Outputs: H2O2 + PXLP
Takes place in: cytosol
Catalyst: pyridoxal 5'-phosphate synthase, pyridoxamine phosphate oxidase activity (EC 1.4.3.5)
Where:
  PDXP = pyridoxine 5'-phosphate
  PXLP = pyridoxal 5'-phosphate(2-)
  pyridoxal 5'-phosphate synthase = any of MELO3C006011.2, LOC103500616, LOC103503675

Genes (5): LOC103488276, LOC103497896, LOC103500616, LOC103503675, MELO3C006011.2